A KEGG organism pathway
Organism: Paenibacillus albus (Prokaryotes > Bacteria > Bacilli > Paenibacillus)
Genes are placed on KEGG's reference pathway by orthology. The organism may not use every step.

Reaction sequence 1:
Step 1: UDP-glucose => UDP-glucuronate. UDP-glucose + H2O + 2 NAD+ <=> UDP-glucuronate + 2 NADH + 2 H+ (R00286, EC 1.1.1.22). Catalysed by UDPglucose 6-dehydrogenase: EJC50_01600, EJC50_04915.
Step 2: UDP-glucuronate <=> UDP-D-galacturonate (R01385, EC 5.1.3.6). Catalysed by UDP-glucuronate 4-epimerase: EJC50_29105.

Further reactions:
  L-Ribulose 5-phosphate <=> D-Xylulose 5-phosphate (R05850, EC 5.1.3.4). Catalysed by L-ribulose-5-phosphate 4-epimerase: araD (EJC50_25040).
  GDP-mannose <=> GDP-L-galactose (R00889, EC 5.1.3.18). Catalysed by GDP-D-mannose 3', 5'-epimerase: EJC50_01565.
  L-Galactose => L-Galactono-1,4-lactone. L-Galactose + NAD+ <=> L-Galactono-1,4-lactone + NADH + H+ (R07675, EC 1.1.1.122). Catalysed by D-threo-aldose 1-dehydrogenase: EJC50_26820.
  D-Glucuronolactone <=> D-Glucarate. D-Glucuronolactone + NAD+ + 2 H2O <=> D-Glucarate + NADH + H+ (R02957, EC 1.2.1.3). Catalysed by aldehyde dehydrogenase (NAD+): EJC50_17585.
  2,5-Dioxopentanoate <=> 2-Oxoglutarate. 2,5-Dioxopentanoate + NADP+ + H2O <=> 2-Oxoglutarate + NADPH + H+ (R00264, EC 1.2.1.3). Catalysed by aldehyde dehydrogenase (NAD+): EJC50_17585.
  GDP-mannose <=> GDP-L-gulose (R07672, EC 5.1.3.18). Catalysed by GDP-D-mannose 3', 5'-epimerase: EJC50_01565.
  GDP-L-gulose <=> GDP-L-galactose (R07673, EC 5.1.3.-). Catalysed by GDP-D-mannose 3', 5'-epimerase: EJC50_01565.

This pathway is Ascorbate and aldarate metabolism - Paenibacillus albus.
KEGG pathway palb00053
Class: Metabolism > Carbohydrate metabolism

Modules complete in this genome:
  UDP-GlcA/GalA biosynthesis, UDP-Glc => UDP-GlcA => UDP-GalA (M00999)
